A KEGG organism pathway
Organism: Alteromonas naphthalenivorans (Prokaryotes > Bacteria > other Gammaproteobacteria > Alteromonas)
Genes are placed on KEGG's reference pathway by orthology. The organism may not use every step.

Reactions:
* epsilon-Caprolactone => 6-Hydroxyhexanoic acid. epsilon-Caprolactone + H2O <=> 6-Hydroxyhexanoic acid (R03751, EC 3.1.1.83). Catalysed by epsilon-lactone hydrolase: ambt_19600.
* 5-Carboxy-2-pentenoyl-CoA => (3S)-3-Hydroxyadipyl-CoA. 5-Carboxy-2-pentenoyl-CoA + H2O <=> (3S)-3-Hydroxyadipyl-CoA (R06942, EC 4.2.1.17). Catalysed by 3-hydroxyacyl-CoA dehydrogenase / enoyl-CoA hydratase / 3-hydroxybutyryl-CoA epimerase: fadJ (ambt_12355); 3-hydroxyacyl-CoA dehydrogenase / enoyl-CoA hydratase / 3-hydroxybutyryl-CoA epimerase / enoyl-CoA isomerase: fadB (ambt_15565).
* (3S)-3-Hydroxyadipyl-CoA => 3-Oxoadipyl-CoA. (3S)-3-Hydroxyadipyl-CoA + NAD+ <=> 3-Oxoadipyl-CoA + NADH + H+ (R06941, EC 1.1.1.35). Catalysed by 3-hydroxyacyl-CoA dehydrogenase / enoyl-CoA hydratase / 3-hydroxybutyryl-CoA epimerase: fadJ; 3-hydroxyacyl-CoA dehydrogenase / enoyl-CoA hydratase / 3-hydroxybutyryl-CoA epimerase / enoyl-CoA isomerase: fadB.

The pathway described above: Caprolactam degradation - Alteromonas naphthalenivorans
KEGG pathway alt00930
Class: Metabolism > Xenobiotics biodegradation and metabolism
